Propanoate metabolism - Paenibacillus hebaui QZ-Y1
KEGG pathway pheb00640
Organism: Paenibacillus hebaui QZ-Y1
Projected from a reference pathway through KEGG orthologs, so not all of it need apply to this organism.
Only part of this genome's gene assignments is listed here.
Class: Metabolism > Carbohydrate metabolism

Reactions:
- Propanoyl-CoA <=> Propionyladenylate. Propionyladenylate + CoA <=> AMP + Propanoyl-CoA (R00926, EC 6.2.1.1). Catalysed by acetyl-CoA synthetase: acsA (ACR32F_22300).
- Propionyladenylate <=> Propanoate. ATP + Propanoate <=> Diphosphate + Propionyladenylate (R01354, EC 6.2.1.1). Catalysed by acetyl-CoA synthetase: acsA.
- Enzyme N6-(dihydrolipoyl)lysine => Enzyme N6-(lipoyl)lysine. Enzyme N6-(dihydrolipoyl)lysine + NAD+ <=> Enzyme N6-(lipoyl)lysine + NADH + H+ (R07618, EC 1.8.1.4). Catalysed by dihydrolipoyl dehydrogenase: lpdA (ACR32F_18005).
- Acetyl-CoA => Malonyl-CoA. ATP + Acetyl-CoA + HCO3- <=> ADP + Orthophosphate + Malonyl-CoA (R00742, EC 6.4.1.2). Catalysed by acetyl-CoA carboxylase, biotin carboxylase subunit: accC (ACR32F_21350).
- Succinate <=> Succinyl-CoA. ATP + Succinate + CoA <=> ADP + Orthophosphate + Succinyl-CoA (R00405, EC 6.2.1.5). Catalysed by succinyl-CoA synthetase alpha subunit: sucD (ACR32F_11475); succinyl-CoA synthetase beta subunit: sucC (ACR32F_11470).
